Organism: Brassica oleracea
Source: MapMan bin assignment (PLAZA 5.0)

Genes assigned to this bin (1):
- BolC1t00546H

MapMan bin: Photosynthesis > photorespiration > glycine decarboxylase complex > glycine dehydrogenase component P-protein
Identifier: 1.3.4.1
Parent bin: Photosynthesis > photorespiration > glycine decarboxylase complex
